# Predicted complex ALDH5A1-ETHE1-FGL1-PHLDB1 and others
Organism: Homo sapiens
Complex Portal accession: CPX-11313

Components:
- ETHE1 (Persulfide dioxygenase ETHE1, mitochondrial, UniProt O95571)
- ALDH5A1 (Succinate-semialdehyde dehydrogenase, mitochondrial, UniProt P51649)
- FGL1 (Fibrinogen-like protein 1, UniProt Q08830)
- PHLDB1 (Pleckstrin homology-like domain family B member 1, UniProt Q86UU1)
- TBC1D10A (TBC1 domain family member 10A, UniProt Q9BXI6)
- PRR12 (Proline-rich protein 12, UniProt Q9ULL5)

hu.MAP: huMAP3_06879.1
Evidence: machine learning method evidence used in automatic assertion (ECO:0008004)